Urate degradation in Natrialba chahannaoensis JCM 10990

Class: Purine metabolism. Proteins placed by automatic annotation (unreviewed entries).

Sub-pathway: (S)-allantoin from urate
Step 3 of 3: 2-oxo-4-hydroxy-4-carboxy-5-ureidoimidazoline decarboxylase (EC 4.1.1.97). Genes: C482_02891 (M0B2Y6)
  5-hydroxy-2-oxo-4-ureido-2,5-dihydro-1H-imidazole-5-carboxylate + H(+) = (S)-allantoin + CO2 [RHEA:26301]

Not placed at a step:
Other members. Genes: C482_02871 (M0B3U5)
